MapMan bin: Protein homeostasis > autophagy > phagophore expansion > membrane shuttling > ATG9-2-18 membrane-recruiting complex > component ATG18
Species: Zea mays
Database: MapMan bin assignment (PLAZA 5.0)
Identifier: 19.3.3.5.1.3
Parent bin: Protein homeostasis > autophagy > phagophore expansion > membrane shuttling > ATG9-2-18 membrane-recruiting complex

Genes assigned to this bin (9):
Zm00001eb207250 LOC100501634 LOC103651130 LOC103635676 LOC103630344 Zm00001eb352300 LOC100272812 LOC103636317 LOC100501577
